Organism: Oropetium thomaeum
Source: MapMan bin assignment (PLAZA 5.0)

Genes assigned to this bin (1):
- Ot_Chr9_g13955

MapMan bin: Lipid metabolism > fatty acid biosynthesis > plastidial fatty acid synthase (ptFAS) system > hydroxyacyl-ACP dehydratase (ptHD)
Identifier: 5.1.4.3
Parent bin: Lipid metabolism > fatty acid biosynthesis > plastidial fatty acid synthase (ptFAS) system
